Organism: Candidatus Eisenbacteria bacterium, genome GCA_020349905.1 (Other_Bacteria); 20 of 21 orthologous groups of one pathway present.

- RpsA, Ribosomal protein S1 (COG0539): JSW03_08230 (UCF78087.1, 714 aa)
- RpsB, Ribosomal protein S2 (COG0052): JSW03_06120 (UCF77691.1, 298 aa)
- RpsC, Ribosomal protein S3 (COG0092): JSW03_04585 (UCF79525.1, 220 aa)
- RpsD, Ribosomal protein S4 or related protein (COG0522): JSW03_04480 (UCF79504.1, 209 aa)
- RpsE, Ribosomal protein S5 (COG0098): JSW03_04530 (UCF79514.1, 177 aa)
- RpsF, Ribosomal protein S6 (COG0360): JSW03_01375 (UCF78947.1, 122 aa)
- RpsG, Ribosomal protein S7 (COG0049): JSW03_02035 (UCF79057.1, 156 aa)
- RpsH, Ribosomal protein S8 (COG0096): JSW03_04545 (UCF79517.1, 132 aa)
- RpsI, Ribosomal protein S9 (COG0103): JSW03_06125 (UCF77692.1, 130 aa)
- RpsJ, Ribosomal protein S10 (COG0051): JSW03_04620 (UCF79532.1, 102 aa)
- RpsK, Ribosomal protein S11 (COG0100): JSW03_04485 (UCF79505.1, 129 aa)
- RpsL, Ribosomal protein S12 (COG0048): JSW03_02030 (UCF79056.1, 126 aa)
- RpsM, Ribosomal protein S13 (COG0099): JSW03_04490 (UCF79506.1, 139 aa)
- RpsN, Ribosomal protein S14 (COG0199): JSW03_04550 (UCF79518.1, 61 aa)
- RpsO, Ribosomal protein S15P/S13E (COG0184): JSW03_00805 (UCF78850.1, 89 aa)
- RpsP, Ribosomal protein S16 (COG0228): JSW03_07620 (UCF77974.1, 167 aa)
- RpsQ, Ribosomal protein S17 (COG0186): JSW03_04570 (UCF79522.1, 85 aa)
- RpsR, Ribosomal protein S18 (COG0238): JSW03_01365 (UCF78945.1, 80 aa)
- RpsS, Ribosomal protein S19 (COG0185): JSW03_04595 (UCF79527.1, 95 aa)
- RpsT, Ribosomal protein S20 (COG0268): JSW03_00530 (UCF78800.1, 84 aa)
Not found in this genome: RpsU (COG0828)

Pathway or system: Ribosome 30S subunit.
